One subsystem of 10090 (GEMsforTrophicLevels), a genome-scale metabolic model of Mus musculus: 20 reactions and 14 genes.

reaction | equation | compartment | EC | gene rule | PMID
HMR_4715 | ATP + pantetheine => ADP + H+ + phosphopantetheine | mitochondria | 2.7.1.33, 2.7.1.34 | Pank3 or Pank4 or Pank1 or Pank2 | 13163064, 15105273, 15659606
HMR_4499 | H+ + mitoApo-[ACP] + phosphopantetheine => H2O + mitoACP | mitochondria | 3.1.4.14 | - | 5553404, 5671058
HMR_4734 | ATP + H+ + phosphopantetheine => dephospho-CoA + PPi | mitochondria | 2.7.7.3 | Coasy | 11923312, 11994049, 13163064, 15893380
HMR_4058 | ATP + dephospho-CoA => ADP + CoA + H+ | mitochondria | 2.7.1.24 | Coasy | 11923312, 11994049, 13163064, 15893380
HMR_4731 | (R)-4-phosphopantothenoyl-cysteine + ADP + H+ <=> ATP + N-pantothenoylcysteine | mitochondria | 2.7.1.33 | Pank3 or Pank4 or Pank1 or Pank2 | 10625688, 13630913, 15105273, 15659606, 16040613
HMR_4733 | (R)-4-phosphopantothenoyl-cysteine + H+ => CO2 + phosphopantetheine | mitochondria | 4.1.1.36 | Ppcdc | 11923312, 13630913, 15893380, 4459135, 6061681
HMR_7731 | CoA + H2O => dephospho-CoA + Pi | lysosome | 3.1.3.2 | Acp2 | -
HMR_3871 | ATP + dephospho-CoA => ADP + CoA + H+ | cytosol | 2.7.1.24 | Coasy | 11923312, 11994049, 13163064, 15893380
HMR_4498 | [ACP] + H2O => apo-[ACP] + H+ + phosphopantetheine | cytosol | 3.1.4.14 | - | 220505, 5671058
HMR_4500 | apo-[ACP] + CoA => [ACP] + H+ + PAP | cytosol | 2.7.8.- | Aasdhppt | 12815048, 4561013
HMR_4727 | ATP + H+ + phosphopantetheine <=> dephospho-CoA + PPi | cytosol | 2.7.7.3 | Coasy | 11923312, 11994049, 13163064, 15893380
HMR_4732 | dephospho-CoA + H2O => AMP + 2 H+ + phosphopantetheine | cytosol | 3.6.1.9 | Enpp3 or Enpp1 | 11579996, 11946484
HMR_8792 | H2O + phosphopantetheine => pantetheine + Pi | cytosol | - | - | -
HMR_4714 | ATP + pantetheine => ADP + H+ + phosphopantetheine | cytosol | 2.7.1.33, 2.7.1.34 | Pank3 or Pank4 or Pank1 or Pank2 | 13163064, 15105273, 15659606
HMR_4717 | H2O + pantetheine <=> cysteamine + pantothenate | cytosol | 3.5.1.92 | Vnn1 | 13163064
HMR_4718 | ATP + pantothenate => ADP + D-4-phosphopantothenate + H+ | cytosol | 2.7.1.33 | Pank3 or Pank4 or Pank1 or Pank2 | 10625688, 11923312, 13630913, 15105273, 15659606, 15893380, 16040613, 17242360, 2995137, 2999132, 4337331, 7084227
HMR_4723 | CTP + cysteine + D-4-phosphopantothenate => (R)-4-phosphopantothenoyl-cysteine + CMP + H+ + PPi | cytosol | 6.3.2.5 | Ppcs | 11923312, 12906824, 15893380
HMR_4725 | (R)-4-phosphopantothenoyl-cysteine + H+ => CO2 + phosphopantetheine | cytosol | 4.1.1.36 | Ppcdc | 11923312, 13630913, 15893380, 4459135, 6061681
HMR_4730 | (R)-4-phosphopantothenoyl-cysteine + ADP + H+ <=> ATP + N-pantothenoylcysteine | cytosol | 2.7.1.33 | Pank3 or Pank4 or Pank1 or Pank2 | 10625688, 13630913, 15105273, 15659606, 16040613
HMR_4716 | H+ + N-pantothenoylcysteine => CO2 + pantetheine | cytosol | 4.1.1.30 | Gcdh or Syce2 | 13163064

Subsystem: Pantothenate and CoA biosynthesis